Organism: Paraburkholderia bryophila. Proteins placed by automatic annotation (unreviewed entries).

Member: thymidylate synthase (EC 2.1.1.45). Genes: thyA (GGD40_003578, A0A7Y9WNE4)
  dUMP + (6R)-5,10-methylene-5,6,7,8-tetrahydrofolate = 7,8-dihydrofolate + dTMP [RHEA:12104]

Pathway: dTTP biosynthesis (pyrimidine metabolism) in Paraburkholderia bryophila.
